Metabolic network rhea_YARLI of Yarrowia lipolytica (strain CLIB 122 / E 150) (Yeast) (Candida lipolytica): one group of reactions.

- enoyl-[acyl-carrier-protein] reductase (NADH): a (2E)-enoyl-[ACP] + NADH <=> a 2,3-saturated acyl-[ACP] + NAD(+) [generic compartment 1]. Genes: FAS1
- enoyl-[acyl-carrier-protein] reductase: a (2E)-enoyl-[ACP] + NADPH <=> a 2,3-saturated acyl-[ACP] + NADP(+) [generic compartment 1]. Genes: ETR1
- acyl-CoA oxidase: a (2E)-enoyl-CoA + H2O2 <=> a 2,3-saturated acyl-CoA + O2 [generic compartment 1]. Genes: ACO1 or ACO2 or ACO3
- tRNA-dihydrouridine(47) synthase [NAD(P)(+)]: 5,6-dihydrouridine(47) in tRNA + NADP(+) <=> uridine(47) in tRNA + NADPH [generic compartment 1]. Genes: DUS3
- tRNA-dihydrouridine(47) synthase [NAD(P)(+)]: 5,6-dihydrouridine(47) in tRNA + NAD(+) <=> uridine(47) in tRNA + NADH [generic compartment 1]. Genes: DUS3

Group: Oxidoreductases: acting on the CH-CH group of donors (EC 1.3)
